Exchange and demand reactions in Candidatus Melainabacteria bacterium js4906-23-3 S14 33 15 (metagenomic species pangenome msp_1745)
Subsystem of Gut microbiome atlas model msp_1745, a genome-scale metabolic model of Candidatus Melainabacteria bacterium js4906-23-3 S14 33 15 (metagenomic species pangenome msp_1745). It holds 121 reactions.

Boundary reactions, boundary, both ways: Cl-; Cu2+; Mg; Ca2+; H2O; H2; Fe2+; fe3; L-Alanine; L-Arginine; L-Asparagine; L-Aspartate; L-Cysteine; L-Glutamate; L-Glutamine; L-Histidine; L-Isoleucine; L-Leucine; L-Lysine; L-Methionine; L-Phenylalanine; L-Threonine; L-Tryptophan; L-Tyrosine; L-Valine; Glycine; L-Proline; Mn2+; Co2+; Folate; H+; Zn2+; L-Serine.
Boundary reactions, boundary, closed by default: Sulfate; NH3; O2; H2S; Amylotriose; BIOT; Cytidine; Cytosine; D-Alanine; Deoxyguanosine; Deoxyinosine; Deoxyuridine; Glycerol; GSH; Guanine; Homocysteine; L-Inositol; Ornithine; PPi; XAN; (R)-3-Hydroxybutanoate; 5'-Deoxyadenosine; Calomide; Cbl; Citrate; Cys-Gly; Glycolaldehyde; Maltohexaose; Methanol; N-Acetyl-D-glucosamine; Putrescine; Sorbitol; Spermidine; Thiamin; TRHL; Adenine; Nicotinamide; D-Glutamate; N-Acetyl-D-mannosamine; Siroheme; Menaquinone 7; 2-Demethylmenaquinone 8; Menaquinone 8; Ubiquinone-8; ABEE; Neu5Ac; Nicotinamide ribonucleotide; 1,2-Diacyl-sn-glycerol dioctadecanoyl; Amylose; Melitose; H2O2; Sulfite.
Boundary reactions, boundary, leaves the system: Biomass; Butyrate; D-Lactate; Ethanol; Formate; CO2; Acetate; Acetaldehyde; Choline; Acetoacetate; Fumarate; Isovaleric acid.
Boundary reactions, boundary, enters the system: Phosphate; D-Glucose; Adenosine; AMP; Deoxyadenosine; Deoxycytidine; D-Ribose; Heme; HYXN; Inosine; LACT; Maltose; Niacin; Riboflavin; Sucrose; Thyminose; Uracil; Uridine; PAN; D-Fructose; D-Mannose; beta D-Galactose; Starch; Melibiose.